# Lipopolysaccharide biosynthesis - Wenzhouxiangella marina
KEGG pathway wma00540
Organism: Wenzhouxiangella marina (Prokaryotes > Bacteria > other Gammaproteobacteria > Wenzhouxiangella)
Derived from the reference map by orthology, which does not show that the pathway is active here.
Only part of this genome's gene assignments is listed here.
Class: Metabolism > Glycan biosynthesis and metabolism

KDO2-lipid A biosynthesis, Raetz pathway, LpxL-LpxM type (module M00060, partly present):
Step 1: UDP-N-acetyl-alpha-D-glucosamine => UDP-3-O-(3-hydroxytetradecanoyl)-N-acetylglucosamine. (3R)-3-Hydroxytetradecanoyl-[acyl-carrier protein] + UDP-N-acetyl-alpha-D-glucosamine <=> Acyl-carrier protein + UDP-3-O-(3-hydroxytetradecanoyl)-N-acetylglucosamine (R04567, EC 2.3.1.129). Catalysed by UDP-N-acetylglucosamine acyltransferase: WM2015_430.
Step 2: UDP-3-O-(3-hydroxytetradecanoyl)-N-acetylglucosamine => UDP-3-O-(3-hydroxytetradecanoyl)-D-glucosamine. UDP-3-O-(3-hydroxytetradecanoyl)-N-acetylglucosamine + H2O <=> UDP-3-O-(3-hydroxytetradecanoyl)-D-glucosamine + Acetate (R04587, EC 3.5.1.108). Catalysed by UDP-3-O-[3-hydroxymyristoyl] N-acetylglucosamine deacetylase: WM2015_2359.
Step 3: UDP-3-O-(3-hydroxytetradecanoyl)-D-glucosamine => UDP-2,3-bis(3-hydroxytetradecanoyl)glucosamine. UDP-3-O-(3-hydroxytetradecanoyl)-D-glucosamine + (3R)-3-Hydroxytetradecanoyl-[acyl-carrier protein] <=> UDP-2,3-bis(3-hydroxytetradecanoyl)glucosamine + Acyl-carrier protein (R04550, EC 2.3.1.191). Catalysed by UDP-3-O-[3-hydroxymyristoyl] glucosamine N-acyltransferase: WM2015_432.
Step 4: UDP-2,3-bis(3-hydroxytetradecanoyl)glucosamine => Lipid X. UDP-2,3-bis(3-hydroxytetradecanoyl)glucosamine + H2O <=> UMP + Lipid X (R04549, EC 3.6.1.54). Catalysed by UDP-2,3-diacylglucosamine hydrolase: WM2015_1428.
Step 5: UDP-2,3-bis(3-hydroxytetradecanoyl)glucosamine + Lipid X => Lipid A disaccharide. UDP-2,3-bis(3-hydroxytetradecanoyl)glucosamine + Lipid X <=> UDP + Lipid A disaccharide (R04606, EC 2.4.1.182). Catalysed by lipid-A-disaccharide synthase: WM2015_429.
Step 6: Lipid A disaccharide => 2,3,2'3'-Tetrakis(3-hydroxytetradecanoyl)-D-glucosaminyl-1,6-beta-D-glucosamine 1,4'-bisphosphate. ATP + Lipid A disaccharide <=> ADP + 2,3,2'3'-Tetrakis(3-hydroxytetradecanoyl)-D-glucosaminyl-1,6-beta-D-glucosamine 1,4'-bisphosphate (R04657, EC 2.7.1.130). Catalysed by tetraacyldisaccharide 4'-kinase: WM2015_1822.
Step 7: 2,3,2'3'-Tetrakis(3-hydroxytetradecanoyl)-D-glucosaminyl-1,6-beta-D-glucosamine 1,4'-bisphosphate => 3-Deoxy-D-manno-octulosonyl-lipid IV(A). 2,3,2'3'-Tetrakis(3-hydroxytetradecanoyl)-D-glucosaminyl-1,6-beta-D-glucosamine 1,4'-bisphosphate + CMP-3-deoxy-D-manno-octulosonate <=> 3-Deoxy-D-manno-octulosonyl-lipid IV(A) + CMP (R04658, EC 2.4.99.12). Catalysed by 3-deoxy-D-manno-octulosonic-acid transferase: WM2015_646.
Step 8: 3-Deoxy-D-manno-octulosonyl-lipid IV(A) => KDO2-lipid IVA. 3-Deoxy-D-manno-octulosonyl-lipid IV(A) + CMP-3-deoxy-D-manno-octulosonate <=> KDO2-lipid IVA + CMP (R05074, EC 2.4.99.13). Catalysed by 3-deoxy-D-manno-octulosonic-acid transferase: WM2015_646.
Step 9: KDO2-lipid IVA => Lauroyl-KDO2-lipid IV(A). Dodecanoyl-[acyl-carrier protein] + KDO2-lipid IVA <=> Lauroyl-KDO2-lipid IV(A) + Acyl-carrier protein (R05146, EC 2.3.1.241). Catalysed by Kdo2-lipid IVA lauroyltransferase/acyltransferase: WM2015_326, WM2015_647.
Step 10: Lauroyl-KDO2-lipid IV(A) => KDO2-lipid A. Reaction R05075.

Further reactions:
  3-Deoxy-D-manno-octulosonyl-lipid IV(A) => 4-O-Phospho-alpha-Kdo-(2->6)-lipid IVA. 3-Deoxy-D-manno-octulosonyl-lipid IV(A) + ATP <=> 4-O-Phospho-alpha-Kdo-(2->6)-lipid IVA + ADP (R09767, EC 2.7.1.166). Catalysed by 3-deoxy-D-manno-octulosonic acid kinase: WM2015_1098.
  Octadecanoyl-[acyl-carrier protein] + H. pylori KDO2-lipid IVA <=> Stearoyl-KDO2-lipid IVA + Acyl-carrier protein (R12193, EC 2.3.1.-). Catalysed by Kdo2-lipid IVA lauroyltransferase/acyltransferase: WM2015_326, WM2015_647.
  3-Deoxy-D-manno-octulosonyl-lipid IV(A) + CMP-3-deoxy-D-manno-octulosonate <=> Di[3-deoxy-D-manno-octulosonyl]-lipid IV(A) + CMP (R06285, EC 2.4.99.13). Catalysed by 3-deoxy-D-manno-octulosonic-acid transferase: WM2015_646.
